Aminoacyl-tRNA synthetases in Thiobacillus denitrificans ATCC 25259

Genome GCF_000012745.1 (Betaproteobacteria); 22 of 26 orthologous groups present.

- AlaS, Alanyl-tRNA synthetase (COG0013; EC 6.1.1.7): TBD_RS02795 (WP_041432282.1, 872 aa)
  tRNA(Ala) + L-alanine + ATP = L-alanyl-tRNA(Ala) + AMP + diphosphate
- ArgS, Arginyl-tRNA synthetase (COG0018; EC 6.1.1.19): TBD_RS13945 (WP_011313294.1, 557 aa)
  tRNA(Arg) + L-arginine + ATP = L-arginyl-tRNA(Arg) + AMP + diphosphate
- AspS, Aspartyl-tRNA synthetase (COG0173; EC 6.1.1.12): TBD_RS02215 (WP_011310954.1, 597 aa)
  tRNA(Asp) + L-aspartate + ATP = L-aspartyl-tRNA(Asp) + AMP + diphosphate
- CysS, Cysteinyl-tRNA synthetase (COG0215; EC 6.1.1.16): TBD_RS09540 (WP_011312414.1, 454 aa)
  tRNA(Cys) + L-cysteine + ATP = L-cysteinyl-tRNA(Cys) + AMP + diphosphate
- GatA, Asp-tRNAAsn/Glu-tRNAGln amidotransferase A subunit or related amidase (COG0154; EC 6.3.5.7): TBD_RS01290 (WP_011310771.1, 485 aa)
  L-glutamyl-tRNA(Gln) + L-glutamine + ATP + H2O = L-glutaminyl-tRNA(Gln) + L-glutamate + ADP + phosphate + H(+)
- GatB, Asp-tRNAAsn/Glu-tRNAGln amidotransferase B subunit (COG0064): TBD_RS01285 (WP_011310770.1, 475 aa)
- GatC, Asp-tRNAAsn/Glu-tRNAGln amidotransferase C subunit (COG0721): TBD_RS01295 (WP_011310772.1, 95 aa)
- GlyS, Glycyl-tRNA synthetase beta subunit (COG0751; EC 6.1.1.14): TBD_RS11780 (WP_011312859.1, 701 aa)
  tRNA(Gly) + glycine + ATP = glycyl-tRNA(Gly) + AMP + diphosphate
- GlyQ, Glycyl-tRNA synthetase alpha subunit (COG0752; EC 6.1.1.14): TBD_RS11785 (WP_011312860.1, 312 aa)
  tRNA(Gly) + glycine + ATP = glycyl-tRNA(Gly) + AMP + diphosphate
- HisS, Histidyl-tRNA synthetase (COG0124; EC 6.1.1.21): TBD_RS03005 (WP_011311107.1, 419 aa)
  tRNA(His) + L-histidine + ATP = L-histidyl-tRNA(His) + AMP + diphosphate + H(+)
- IleS, Isoleucyl-tRNA synthetase (COG0060; EC 6.1.1.5): TBD_RS09315 (WP_011312369.1, 929 aa)
  tRNA(Ile) + L-isoleucine + ATP = L-isoleucyl-tRNA(Ile) + AMP + diphosphate
- LeuS, Leucyl-tRNA synthetase (COG0495; EC 6.1.1.4): TBD_RS12275 (WP_011312957.1, 857 aa)
  tRNA(Leu) + L-leucine + ATP = L-leucyl-tRNA(Leu) + AMP + diphosphate
- LysU, Lysyl-tRNA synthetase (class II) (COG1190; EC 6.1.1.6): TBD_RS04525 (WP_011311405.1, 501 aa)
  tRNA(Lys) + L-lysine + ATP = L-lysyl-tRNA(Lys) + AMP + diphosphate
- MetG, Methionyl-tRNA synthetase (COG0143; EC 6.1.1.10): TBD_RS04355 (WP_011311372.1, 690 aa)
  tRNA(Met) + L-methionine + ATP = L-methionyl-tRNA(Met) + AMP + diphosphate
- PheS, Phenylalanyl-tRNA synthetase alpha subunit (COG0016; EC 6.1.1.20): TBD_RS05095 (WP_011311523.1, 344 aa)
  tRNA(Phe) + L-phenylalanine + ATP = L-phenylalanyl-tRNA(Phe) + AMP + diphosphate + H(+)
- PheT, Phenylalanyl-tRNA synthetase beta subunit (COG0072; EC 6.1.1.20): TBD_RS05100 (WP_011311524.1, 781 aa)
  tRNA(Phe) + L-phenylalanine + ATP = L-phenylalanyl-tRNA(Phe) + AMP + diphosphate + H(+)
- ProS, Prolyl-tRNA synthetase (COG0442; EC 6.1.1.15): TBD_RS10600 (WP_041432704.1, 576 aa)
  tRNA(Pro) + L-proline + ATP = L-prolyl-tRNA(Pro) + AMP + diphosphate
- SerS, Seryl-tRNA synthetase (COG0172; EC 6.1.1.11): TBD_RS06170 (WP_011311741.1, 427 aa)
  (1) tRNA(Ser) + L-serine + ATP = L-seryl-tRNA(Ser) + AMP + diphosphate + H(+). (2) tRNA(Sec) + L-serine + ATP = L-seryl-tRNA(Sec) + AMP + diphosphate + H(+)
- TrpS, Tryptophanyl-tRNA synthetase (COG0180; EC 6.1.1.2): TBD_RS07620 (WP_011312037.1, 400 aa)
  tRNA(Trp) + L-tryptophan + ATP = L-tryptophyl-tRNA(Trp) + AMP + diphosphate + H(+)
- TyrS, Tyrosyl-tRNA synthetase (COG0162; EC 6.1.1.1): TBD_RS02300 (WP_011310971.1, 396 aa)
  tRNA(Tyr) + L-tyrosine + ATP = L-tyrosyl-tRNA(Tyr) + AMP + diphosphate + H(+)
- ThrS, Threonyl-tRNA synthetase (COG0441; EC 6.1.1.3): TBD_RS05075 (WP_011311519.1, 637 aa)
  tRNA(Thr) + L-threonine + ATP = L-threonyl-tRNA(Thr) + AMP + diphosphate + H(+)
- ValS, Valyl-tRNA synthetase (COG0525; EC 6.1.1.9): TBD_RS02915 (WP_011311089.1, 912 aa)
  tRNA(Val) + L-valine + ATP = L-valyl-tRNA(Val) + AMP + diphosphate
Not found in this genome: AsnS (COG0017), GRS1 (COG0423), LysS (COG1384), SepRS (COG2024)
